Protein modification > glycosylation > N-linked glycosylation > dolichol-phosphate-linked oligosaccharide precursor assembly > ALG13-ALG14 UDP-N-acetylglucosamine transferase heterodimer > membrane-anchor component ALG14
Actinidia chinensis, MapMan bin assignment (PLAZA 5.0)

Identifier: 18.1.1.4.2.2
Parent bin: Protein modification > glycosylation > N-linked glycosylation > dolichol-phosphate-linked oligosaccharide precursor assembly > ALG13-ALG14 UDP-N-acetylglucosamine transferase heterodimer

Genes assigned to this bin (1):
- Actinidia19506
